# Sulfur relay system - Terrilactibacillus sp. S3-3
KEGG pathway tei04122
Organism: Terrilactibacillus sp. S3-3 (Prokaryotes > Bacteria > Bacilli > Terrilactibacillus)
Derived from the reference map by orthology, which does not show that the pathway is active here.
Only part of this genome's gene assignments is listed here.
Class: Genetic Information Processing > Folding, sorting and degradation

Genes
* QS257_15330: sulfurtransferase [K01011; EC 2.8.1.1, 2.8.1.2]
